Pathway: Nitrogen metabolism - Rhodococcus erythropolis CCM2595
KEGG pathway rey00910
Organism: Rhodococcus erythropolis CCM2595 (Prokaryotes > Bacteria > Actinomycetota > Rhodococcus)
Derived from the reference map by orthology, which does not show that the pathway is active here.
Class: Metabolism > Energy metabolism

## Reactions
- Nitrite => Ammonia. Ammonia + 3 NAD+ + 2 H2O <=> Nitrite + 3 NADH + 3 H+ (R00787, EC 1.7.1.15). Catalysed by nitrite reductase (NADH) large subunit: O5Y_10555; nitrite reductase (NADH) small subunit: O5Y_10560.
- Ammonia => L-Glutamine. ATP + L-Glutamate + Ammonia <=> ADP + Orthophosphate + L-Glutamine (R00253, EC 6.3.1.2). Catalysed by glutamine synthetase: O5Y_16620, O5Y_16750, O5Y_17785, O5Y_24225, O5Y_25830.
- L-Glutamate <=> Ammonia. L-Glutamate + NAD+ + H2O <=> 2-Oxoglutarate + Ammonia + NADH + H+ (R00243, EC 1.4.1.2). Catalysed by glutamate dehydrogenase: O5Y_02770, O5Y_17710, O5Y_24290.
- L-Glutamate <=> Ammonia. L-Glutamate + NADP+ + H2O <=> 2-Oxoglutarate + Ammonia + NADPH + H+ (R00248, EC 1.4.1.13, 1.4.1.4). Catalysed by glutamate dehydrogenase (NADP+): O5Y_17795; glutamate synthase (NADPH) large chain: O5Y_00275, O5Y_15415, O5Y_27080; glutamate synthase (NADPH) small chain: gltD (O5Y_00280), O5Y_15410.
- L-Glutamine => L-Glutamate. 2 L-Glutamate + NADP+ <=> L-Glutamine + 2-Oxoglutarate + NADPH + H+ (R00114, EC 1.4.1.13). Catalysed by glutamate synthase (NADPH) large chain: O5Y_00275, O5Y_15415, O5Y_27080; glutamate synthase (NADPH) small chain: gltD, O5Y_15410.
- CO2 => HCO3-. HCO3- + H+ <=> CO2 + H2O (R10092, EC 4.2.1.1). Catalysed by carbonic anhydrase: O5Y_03295, O5Y_10765, O5Y_21620.
- 2-Nitropropane => Nitrite. Ethylnitronate + Oxygen + Reduced FMN <=> Acetaldehyde + Nitrite + FMN + H2O (R00025, EC 1.13.12.16). Catalysed by nitronate monooxygenase: O5Y_17345, O5Y_24585, O5Y_27695.
- Formamide => Ammonia + Formate. Formamide + H2O <=> Formate + Ammonia (R00524, EC 3.5.1.49). Catalysed by formamidase: O5Y_07475.

## Other genes on the map
- O5Y_10550: MFS transporter, NNP family, nitrate/nitrite transporter [K02575]
